Organism: Homo sapiens
Evidence: text mining, prediction, high-throughput screens or automatic expansion of pathway diagrams; not curated as such by hand

Text-mined or predicted regulation:
FOS (Protein c-Fos) regulates transcription of [this gene product] [PAZAR, DoRothEA confidence D; PMID 20139302]
YY1 (Transcriptional repressor protein YY1) represses transcription of [this gene product] [ORegAnno, DoRothEA confidence D; PMID 22951020]
Transcription factors without a cited paper, each regulates transcription of [this gene product]: CEBPA, E2F4, ETS1 [PAZAR, DoRothEA confidence D]; CEBPZ, IRF3, KLF5, TEAD2, ZFX [ReMap, DoRothEA confidence D]; EGR1 [JASPAR, PAZAR, DoRothEA confidence C]
Phosphorylation at Ser57 by PRKCZ [PhosphoNetworks]
Phosphorylation at Ser158 by CDK4 [PhosphoNetworks]

Target: SPAG7
Identifier: O75391
Protein name: Sperm-associated antigen 7